A KEGG organism pathway
Organism: Leucobacter sp. HNU (Prokaryotes > Bacteria > Actinomycetota > Leucobacter)
Genes are placed on KEGG's reference pathway by orthology. The organism may not use every step.
Only part of this genome's gene assignments is listed here.

## Reactions
* GTP => Formamidopyrimidine nucleoside triphosphate. GTP + H2O <=> Formamidopyrimidine nucleoside triphosphate (R00428, EC 3.5.4.16). Catalysed by GTP cyclohydrolase IA: folE (AB3K78_11220).
* Formamidopyrimidine nucleoside triphosphate => 2,5-Diaminopyrimidine nucleoside triphosphate. Formamidopyrimidine nucleoside triphosphate + H2O <=> 2,5-Diaminopyrimidine nucleoside triphosphate + Formate (R05046, EC 3.5.4.16). Catalysed by GTP cyclohydrolase IA: folE.
* 2,5-Diaminopyrimidine nucleoside triphosphate <=> 2,5-Diamino-6-(5'-triphosphoryl-3',4'-trihydroxy-2'-oxopentyl)-amino-4-oxopyrimidine (R05048, EC 3.5.4.16). Catalysed by GTP cyclohydrolase IA: folE.
* 2,5-Diamino-6-(5'-triphosphoryl-3',4'-trihydroxy-2'-oxopentyl)-amino-4-oxopyrimidine => 7,8-Dihydroneopterin 3'-triphosphate. 7,8-Dihydroneopterin 3'-triphosphate + H2O <=> 2,5-Diamino-6-(5'-triphosphoryl-3',4'-trihydroxy-2'-oxopentyl)-amino-4-oxopyrimidine (R04639, EC 3.5.4.16). Catalysed by GTP cyclohydrolase IA: folE.
* 6-(Hydroxymethyl)-7,8-dihydropterin => 6-Hydroxymethyl-7,8-dihydropterin diphosphate. ATP + 6-(Hydroxymethyl)-7,8-dihydropterin <=> AMP + 6-Hydroxymethyl-7,8-dihydropterin diphosphate (R03503, EC 2.7.6.3). Catalysed by 2-amino-4-hydroxy-6-hydroxymethyldihydropteridine diphosphokinase: folK (AB3K78_11210).
* 6-(Hydroxymethyl)-7,8-dihydropterin => Dihydropteroate. 6-(Hydroxymethyl)-7,8-dihydropterin + 4-Aminobenzoate <=> Dihydropteroate + H2O (R03066, EC 2.5.1.15). Catalysed by dihydropteroate synthase: folP (AB3K78_11215).
* 6-Hydroxymethyl-7,8-dihydropterin diphosphate => Dihydropteroate. 6-Hydroxymethyl-7,8-dihydropterin diphosphate + 4-Aminobenzoate <=> Diphosphate + Dihydropteroate (R03067, EC 2.5.1.15). Catalysed by dihydropteroate synthase: folP.
* Dihydrofolate <=> Tetrahydrofolate. Tetrahydrofolate + NAD+ <=> Dihydrofolate + NADH + H+ (R00936, EC 1.5.1.3). Catalysed by dihydrofolate reductase (trimethoprim resistance protein): dfrA15 (AB3K78_13115).
* Dihydrofolate <=> Tetrahydrofolate. Tetrahydrofolate + NADP+ <=> Dihydrofolate + NADPH + H+ (R00939, EC 1.5.1.3). Catalysed by dihydrofolate reductase (trimethoprim resistance protein): dfrA15.
* GTP => 2,5-Diamino-6-(5-phospho-D-ribosylamino)pyrimidin-4(3H)-one. GTP + 4 H2O <=> Formate + 2,5-Diamino-6-(5-phospho-D-ribosylamino)pyrimidin-4(3H)-one + 2 Orthophosphate (R00425, EC 3.5.4.25). Catalysed by 3,4-dihydroxy 2-butanone 4-phosphate synthase / GTP cyclohydrolase II: ribA (AB3K78_13345).
* GTP => (8S)-3',8-Cyclo-7,8-dihydroguanosine 5'-triphosphate. GTP + S-Adenosyl-L-methionine + Reduced acceptor <=> (8S)-3',8-Cyclo-7,8-dihydroguanosine 5'-triphosphate + 5'-Deoxyadenosine + L-Methionine + Acceptor (R09394, EC 4.1.99.22). Catalysed by GTP 3',8-cyclase: moaA (AB3K78_08535).
* (8S)-3',8-Cyclo-7,8-dihydroguanosine 5'-triphosphate => Precursor Z. (8S)-3',8-Cyclo-7,8-dihydroguanosine 5'-triphosphate + H2O <=> Precursor Z + Diphosphate (R11372, EC 4.6.1.17). Catalysed by cyclic pyranopterin monophosphate synthase: moaC (AB3K78_08560).
* Dihydrofolate <=> Folate. Dihydrofolate + NAD+ <=> Folate + NADH + H+ (R02235, EC 1.5.1.3). Catalysed by dihydrofolate reductase (trimethoprim resistance protein): dfrA15.
* Folate => Tetrahydrofolate. Tetrahydrofolate + 2 NAD+ <=> Folate + 2 NADH + 2 H+ (R00937, EC 1.5.1.3). Catalysed by dihydrofolate reductase (trimethoprim resistance protein): dfrA15.
* Folate => Tetrahydrofolate. Tetrahydrofolate + 2 NADP+ <=> Folate + 2 NADPH + 2 H+ (R00940, EC 1.5.1.3). Catalysed by dihydrofolate reductase (trimethoprim resistance protein): dfrA15.
* Dihydrofolate <=> Folate. Dihydrofolate + NADP+ <=> Folate + NADPH + H+ (R02236, EC 1.5.1.3). Catalysed by dihydrofolate reductase (trimethoprim resistance protein): dfrA15.

This pathway is Folate biosynthesis - Leucobacter sp. HNU.
KEGG pathway leuc00790
Class: Metabolism > Metabolism of cofactors and vitamins
